Regulon: Csa11g007540 targets
Species: Camelina sativa
Database: PlantRegMap
Method: promoter motif matches that lie in conserved elements or pass the FunTFBS conservation filter

Targets with a functional binding site (FunTFBS) (657):
Csa00441s060, Csa00441s170, Csa00441s190, Csa00441s200, Csa00518s060, Csa00555s160, Csa00639s070, Csa01g006370, Csa01g006520, Csa01g006910, Csa01g008760, Csa01g010360, Csa01g010370, Csa01g011590, Csa01g011600, Csa01g012510, Csa01g012520, Csa01g015510, Csa01g015580, Csa01g016300, Csa01g017700, Csa01g017800, Csa01g019550, Csa01g019560, Csa01g022150,
Csa01g030390, Csa01g030790, Csa01g031280, Csa01g031300, Csa01g031450, Csa01g032260, Csa01g032400, Csa01g036360, Csa01g038430, Csa01g039610, Csa01g041410, Csa01g044180, Csa01g044830, Csa01g044850, Csa02g001120, Csa02g001680, Csa02g001910, Csa02g008220, Csa02g011070, Csa02g011170, Csa02g015970, Csa02g026880, Csa02g033430, Csa02g035560, Csa02g037450,
Csa02g042810, Csa02g043080, Csa02g043160, Csa02g043170, Csa02g051880, Csa02g059020, Csa02g061200, Csa02g068110, Csa02g068620, Csa02g069960, Csa02g073070, Csa02g073080, Csa02g073480, Csa02g074000, Csa02g074340, Csa02g075480, Csa02g075530, Csa02g075540, Csa03g004750, Csa03g005940, Csa03g005950, Csa03g011080, Csa03g012880, Csa03g015380, Csa03g017790,
Csa03g021830, Csa03g022100, Csa03g023270, Csa03g023790, Csa03g024250, Csa03g028450, Csa03g029230, Csa03g030810, Csa03g032490, Csa03g036250, Csa03g036260, Csa03g038350, Csa03g047010, Csa03g050840, Csa03g052950, Csa03g052960, Csa03g058410, Csa03g058940, Csa03g061060, Csa03g062510, Csa03g062520, Csa03g062950, Csa04g008120, Csa04g008430, Csa04g009400,
Csa04g009960, Csa04g011000, Csa04g011880, Csa04g019710, Csa04g030920, Csa04g034430, Csa04g036130, Csa04g036250, Csa04g036590, Csa04g036600, Csa04g036820, Csa04g036870, Csa04g036890, Csa04g037500, Csa04g037550, Csa04g038780, Csa04g039540, Csa04g040590, Csa04g040600, Csa04g040730, Csa04g041400, Csa04g042980, Csa04g043100, Csa04g043720, Csa04g044040,
Csa04g044600, Csa04g044660, Csa04g044670, Csa04g046190, Csa04g047110, Csa04g047780, Csa04g050870, Csa04g050880, Csa04g051790, Csa04g053950, Csa04g054790, Csa04g055550, Csa04g056130, Csa04g057760, Csa04g061050, Csa04g062030, Csa04g062580, Csa05g002250, Csa05g007030, Csa05g009320, Csa05g011530, Csa05g013170, Csa05g015130, Csa05g015290, Csa05g015440,
Csa05g016530, Csa05g016540, Csa05g021380, Csa05g026920, Csa05g030530, Csa05g038150, Csa05g041110, Csa05g049760, Csa05g053560, Csa05g085820, Csa05g086110, Csa05g089520, Csa05g092750, Csa05g092800, Csa05g094370, Csa05g095190, Csa05g095750, Csa06g001150, Csa06g002780, Csa06g002820, Csa06g002920, Csa06g002940, Csa06g002960, Csa06g006810, Csa06g007370,
Csa06g012560, Csa06g012570, Csa06g019120, Csa06g020990, Csa06g024230, Csa06g024520, Csa06g024700, Csa06g025180, Csa06g029100, Csa06g029730, Csa06g030720, Csa06g030730, Csa06g031290, Csa06g033020, Csa06g033030, Csa06g033290, Csa06g033300, Csa06g033980, Csa06g034380, Csa06g035440, Csa06g040000, Csa06g040010, Csa06g040850, Csa06g043030, Csa06g043940,
Csa06g046740, Csa06g046750, Csa06g048310, Csa06g049310, Csa06g050540, Csa06g051080, Csa06g052010, Csa06g052670, Csa06g052680, Csa06g053420, Csa07g001220, Csa07g001760, Csa07g001800, Csa07g001810, Csa07g003420, Csa07g003970, Csa07g004440, Csa07g007470, Csa07g007480, Csa07g011320, Csa07g026550, Csa07g032540, Csa07g033920, Csa07g035800, Csa07g036400,
Csa07g037550, Csa07g038510, Csa07g043160, Csa07g046640, Csa07g049810, Csa07g052150, Csa07g052540, Csa07g053100, Csa07g058310, Csa07g058420, Csa07g062710, Csa07g064130, Csa07g065450, Csa07g065460, Csa08g001070, Csa08g001080, Csa08g002430, Csa08g005810, Csa08g006900, Csa08g007270, Csa08g010670, Csa08g014720, Csa08g018590, Csa08g035190, Csa08g039140,
Csa08g040260, Csa08g044280, Csa08g048560, Csa08g048980, Csa08g050410, Csa08g053420, Csa08g053960, Csa08g054080, Csa08g054540, Csa08g055230, Csa08g055900, Csa08g057260, Csa08g057810, Csa08g058090, Csa08g058100, Csa08g060060, Csa08g060570, Csa08g063520, Csa08g063560, Csa09g005440, Csa09g005700, Csa09g007170, Csa09g008690, Csa09g008790, Csa09g011280,
Csa09g039360, Csa09g045230, Csa09g046630, Csa09g048670, Csa09g050040, Csa09g051470, Csa09g052300, Csa09g053060, Csa09g053600, Csa09g058070, Csa09g061860, Csa09g061870, Csa09g064400, Csa09g066130, Csa09g067510, Csa09g068920, Csa09g069130, Csa09g069760, Csa09g070140, Csa09g071200, Csa09g072900, Csa09g075400, Csa09g078020, Csa09g078550, Csa09g079160,
Csa09g079510, Csa09g080830, Csa09g082650, Csa09g083910, Csa09g085400, Csa09g086560, Csa09g087340, Csa09g087350, Csa09g087510, Csa09g090120, Csa09g091740, Csa09g092730, Csa09g094370, Csa10g002790, Csa10g007440, Csa10g007740, Csa10g009400, Csa10g009410, Csa10g009940, Csa10g011350, Csa10g011510, Csa10g012750, Csa10g013070, Csa10g015340, Csa10g026710,
Csa10g026720, Csa10g028030, Csa10g028040, Csa10g030480, Csa10g032590, Csa10g051660, Csa11g005030, Csa11g006980, Csa11g006990, Csa11g007230, Csa11g008780, Csa11g008910, Csa11g009440, Csa11g010280, Csa11g010740, Csa11g011510, Csa11g011590, Csa11g012200, Csa11g012210, Csa11g015690, Csa11g015950, Csa11g016640, Csa11g020280, Csa11g020350, Csa11g023040,
Csa11g024250, Csa11g031310, Csa11g031320, Csa11g032400, Csa11g033410, Csa11g033420, Csa11g034480, Csa11g037020, Csa11g041250, Csa11g053260, Csa11g066410, Csa11g068480, Csa11g071030, Csa11g074710, Csa11g078480, Csa11g078700, Csa11g080010, Csa11g084080, Csa11g088660, Csa11g089450, Csa11g090360, Csa11g090400, Csa11g102390, Csa11g102600, Csa11g103320,
Csa11g103700, Csa11g103770, Csa11g104420, Csa11g104630, Csa12g001520, Csa12g003760, Csa12g008050, Csa12g009580, Csa12g013510, Csa12g015950, Csa12g016120, Csa12g016580, Csa12g017640, Csa12g017980, Csa12g022090, Csa12g022640, Csa12g033930, Csa12g042840, Csa12g046780, Csa12g046790, Csa12g048300, Csa12g048310, Csa12g054280, Csa12g057630, Csa12g060080,
Csa12g061720, Csa12g079400, Csa12g079410, Csa12g082090, Csa13g001810, Csa13g004020, Csa13g006420, Csa13g007500, Csa13g007690, Csa13g007950, Csa13g008110, Csa13g008290, Csa13g010480, Csa13g010490, Csa13g014710, Csa13g016560, Csa13g018000, Csa13g018020, Csa13g021080, Csa13g021380, Csa13g024990, Csa13g025790, Csa13g025800, Csa13g028690, Csa13g030380,
Csa13g034200, Csa13g035020, Csa13g050180, Csa13g052820, Csa13g053470, Csa13g053940, Csa14g001230, Csa14g002280, Csa14g002780, Csa14g002900, Csa14g005840, Csa14g006690, Csa14g008230, Csa14g008270, Csa14g008280, Csa14g011460, Csa14g013680, Csa14g014510, Csa14g014930, Csa14g015030, Csa14g015680, Csa14g017360, Csa14g018550, Csa14g018910, Csa14g020090,
Csa14g020180, Csa14g020400, Csa14g020730, Csa14g024330, Csa14g025320, Csa14g025330, Csa14g025650, Csa14g032470, Csa14g034520, Csa14g034530, Csa14g035150, Csa14g036860, Csa14g036880, Csa14g038650, Csa14g042440, Csa14g055750, Csa14g060230, Csa14g064390, Csa14g067760, Csa15g002450, Csa15g002770, Csa15g002880, Csa15g006010, Csa15g006020, Csa15g007460,
Csa15g009450, Csa15g011130, Csa15g011140, Csa15g012500, Csa15g014190, Csa15g014200, Csa15g015190, Csa15g015200, Csa15g019740, Csa15g021690, Csa15g026490, Csa15g026850, Csa15g027290, Csa15g027300, Csa15g032030, Csa15g038110, Csa15g050290, Csa15g050300, Csa15g051460, Csa15g053010, Csa15g058700, Csa15g071710, Csa15g074340, Csa15g076840, Csa16g001760,
Csa16g003710, Csa16g003990, Csa16g004020, Csa16g004410, Csa16g006290, Csa16g007270, Csa16g007280, Csa16g009290, Csa16g012160, Csa16g012230, Csa16g012240, Csa16g017240, Csa16g020220, Csa16g020230, Csa16g026980, Csa16g030440, Csa16g031150, Csa16g034240, Csa16g035420, Csa16g036160, Csa16g040660, Csa16g041130, Csa16g041370, Csa16g042560, Csa16g044770,
Csa16g044780, Csa16g045150, Csa16g047180, Csa16g049320, Csa16g049850, Csa16g049860, Csa16g057070, Csa17g001480, Csa17g002420, Csa17g002430, Csa17g003620, Csa17g003690, Csa17g003760, Csa17g010280, Csa17g010290, Csa17g013580, Csa17g015910, Csa17g016330, Csa17g019780, Csa17g022220, Csa17g024340, Csa17g025280, Csa17g025300, Csa17g025760, Csa17g025920,
Csa17g025930, Csa17g030670, Csa17g034140, Csa17g034610, Csa17g035390, Csa17g035400, Csa17g035580, Csa17g035590, Csa17g037960, Csa17g042140, Csa17g047240, Csa17g054270, Csa17g064780, Csa17g071620, Csa17g090400, Csa17g094590, Csa17g095820, Csa17g095830, Csa18g003380, Csa18g005470, Csa18g005480, Csa18g008940, Csa18g018550, Csa18g018810, Csa18g020130,
Csa18g020350, Csa18g021940, Csa18g024480, Csa18g028820, Csa18g029580, Csa18g029790, Csa18g034310, Csa18g038200, Csa18g038920, Csa18g039910, Csa18g040240, Csa18g040320, Csa18g040330, Csa18g042000, Csa18g042570, Csa19g001100, Csa19g001300, Csa19g003270, Csa19g005150, Csa19g005250, Csa19g005850, Csa19g008540, Csa19g008560, Csa19g011330, Csa19g011470,
Csa19g012830, Csa19g013030, Csa19g014340, Csa19g014350, Csa19g015560, Csa19g015570, Csa19g016780, Csa19g018630, Csa19g019240, Csa19g020610, Csa19g021660, Csa19g021970, Csa19g024480, Csa19g024490, Csa19g026120, Csa19g026130, Csa19g026630, Csa19g027050, Csa19g028230, Csa19g031720, Csa19g033540, Csa19g036530, Csa19g036820, Csa19g043530, Csa19g048120,
Csa19g048600, Csa19g049240, Csa19g049250, Csa19g049260, Csa19g052320, Csa19g057880, Csa20g003790, Csa20g005110, Csa20g005630, Csa20g006920, Csa20g008190, Csa20g008330, Csa20g011880, Csa20g011890, Csa20g012560, Csa20g018120, Csa20g021530, Csa20g021680, Csa20g025720, Csa20g026550, Csa20g026560, Csa20g026870, Csa20g027190, Csa20g032930, Csa20g041150,
Csa20g067100, Csa20g078270, Csa20g079580, KRP2, NRP1, SOX, SWI1
